GMP biosynthesis in Parasitella parasitica

Class: Purine metabolism. Proteins placed by automatic annotation (unreviewed entries).

Sub-pathway: GMP from XMP (L-Gln route)
Step 1 of 1: GMP synthase (glutamine-hydrolyzing) (EC 6.3.5.2). Genes: PARPA_06208.1 scaffold 21352 (A0A0B7NB94)
  XMP + L-glutamine + ATP + H2O = GMP + L-glutamate + AMP + diphosphate + 2 H(+) [RHEA:11680]
